L-valine biosynthesis in Panacibacter ginsenosidivorans

Class: Amino-acid biosynthesis. Proteins placed by automatic annotation (unreviewed entries).

Sub-pathway: L-valine from pyruvate
Step 1 of 4: acetolactate synthase (EC 2.2.1.6). Genes: ilvB (FRZ67_07305, A0A5B8V7H8), ilvN (FRZ67_07310, A0A5B8V8S2)
  2 pyruvate + H(+) = (2S)-2-acetolactate + CO2 [RHEA:25249]
Step 3 of 4: dihydroxy-acid dehydratase (EC 4.2.1.9). Genes: ilvD (FRZ67_07290, A0A5B8V713)
  (2R)-2,3-dihydroxy-3-methylbutanoate = 3-methyl-2-oxobutanoate + H2O [RHEA:24809]
  (2R,3R)-2,3-dihydroxy-3-methylpentanoate = (S)-3-methyl-2-oxopentanoate + H2O [RHEA:27694]
Step 4 of 4: branched-chain-amino-acid transaminase (EC 2.6.1.42). Genes: ilvE (FRZ67_07285, A0A5B8V8E1)
  L-isoleucine + 2-oxoglutarate = (S)-3-methyl-2-oxopentanoate + L-glutamate [RHEA:24801]
  L-leucine + 2-oxoglutarate = 4-methyl-2-oxopentanoate + L-glutamate [RHEA:18321]
  L-valine + 2-oxoglutarate = 3-methyl-2-oxobutanoate + L-glutamate [RHEA:24813]
Step 4 of 4: branched-chain-amino-acid transaminase (EC 2.6.1.42). Genes: FRZ67_08705 (A0A5B8V949)
  L-isoleucine + 2-oxoglutarate = (S)-3-methyl-2-oxopentanoate + L-glutamate [RHEA:24801]
  L-valine + 2-oxoglutarate = 3-methyl-2-oxobutanoate + L-glutamate [RHEA:24813]
  L-leucine + 2-oxoglutarate = 4-methyl-2-oxopentanoate + L-glutamate [RHEA:18321]

Not placed at a step:
Other members. Genes: ilvC (FRZ67_07315, A0A5B8V6K0)
